EMBL GEMs Chondromyces crocatus Cm c5: Central Metabolism
Organism: Chondromyces crocatus Cm c5
4 reactions and 9 genes.
The model file names no subsystems; reactions are grouped by the subsystem or pathway that their identifiers have in BiGG, VMH, KEGG or MetaCyc, so a group may be only a fragment of its pathway.

- Myo-Inositol + NAD+ => H+ + NADH + 2-Inosose in the cytosol. Inositol 2-dehydrogenase (EC 1.1.1.18), encoded by WP_050429267.1 or WP_050430392.1.
- Acetoacetate + Succinyl-CoA => Acetoacetyl-CoA + Succinate in the cytosol. 3-oxoacid CoA-transferase (Succinyl-CoA: acetoacetate) (EC 2.8.3.5), encoded by WP_050429685.1 or WP_050430959.1 or (WP_050430958.1 and WP_050430959.1).
- Menaquinone 8 [cytosol] + Succinate [cytosol] + 2 H+ [periplasm] => Fumarate [cytosol] + 2 H+ [cytosol] + Menaquinol 8 [cytosol]. Fumarate reductase / succinate dehydrogenase (irreversible) (periplasmic, membrane potential dissipating), encoded by WP_050434974.1 and WP_050434975.1 and WP_050434976.1.
- ATP + Phosphate + Pyruvate => AMP + H+ + Phosphoenolpyruvate + Diphosphate in the cytosol. Pyruvate,phosphate dikinase. (EC 2.7.9.1), encoded by WP_050429312.1.